MapMan bin: Cell wall organisation > cellulose > cellulose-hemicellulose network assembly > regulatory protein (COB)
Species: Tripterygium wilfordii
Database: MapMan bin assignment (PLAZA 5.0)
Identifier: 21.1.2.2
Parent bin: Cell wall organisation > cellulose > cellulose-hemicellulose network assembly

Genes assigned to this bin (18):
TWI09G0100 TWI15G0200 TWI15G0855 TWI32G0175 TWI36G0831 TWI38G0358 TWI38G1418 TWI38G2163 TWI39G0978 TWI60G0388 TWI60G0587 TWI60G1072 TWI60G1698 TWI63G0615 TWI73G0196 TWI79G0525 TWI81G0063 TWI81G0581
